16bestgem Ectocarpus crouaniorum 2c MALE, a genome-scale metabolic model of Ectocarpus crouaniorum: subsystems with one or two reactions (part 6 of 12)

L-glutamate biosynthesis IV
- L-glutamine + 2-oxoglutarate + NADH + H+ -> 2 L-glutamate + NAD+ in the cytosol. L-glutamate:NAD+ oxidoreductase (transaminating), encoded by (E_crouaniorum_2c_M_contig2_5534_1 and E_crouaniorum_2c_M_contig48_13476_1) or (E_crouaniorum_2c_M_contig53_14745_1) or (E_crouaniorum_2c_M_contig48_13476_1) or (E_crouaniorum_2c_M_contig2_5534_1).

L-glutamine degradation II
- H+ + L-glutamine + 2-oxoglutarate + NADPH -> 2 L-glutamate + NADP+ in the cytosol. L-Glutamate:NADP+ oxidoreductase (transaminating), encoded by (E_crouaniorum_2c_M_contig53_14745_1) or (E_crouaniorum_2c_M_contig2_5534_1) or (E_crouaniorum_2c_M_contig48_13476_1) or (E_crouaniorum_2c_M_contig2_5534_1 and E_crouaniorum_2c_M_contig48_13476_1).

L-aspartate degradation III (anaerobic)
- ammonium + L-glutamate + ATP -> H+ + L-glutamine + ADP + phosphate in the cytosol. L-Glutamate:ammonia ligase (ADP-forming), encoded by (E_crouaniorum_2c_M_contig6_15473_1) or (E_crouaniorum_2c_M_contig18_4232_1) or (E_crouaniorum_2c_M_contig19_4642_1).

ammonia assimilation cycle III
- ammonium + L-glutamate + ATP -> H+ + L-glutamine + ADP + phosphate in the cytosol. L-Glutamate:ammonia ligase (ADP-forming), encoded by (E_crouaniorum_2c_M_contig6_15473_1) or (E_crouaniorum_2c_M_contig18_4232_1) or (E_crouaniorum_2c_M_contig19_4642_1).

L-aspartate degradation II (aerobic)
- ammonium + L-glutamate + ATP -> H+ + L-glutamine + ADP + phosphate in the cytosol. L-Glutamate:ammonia ligase (ADP-forming), encoded by (E_crouaniorum_2c_M_contig6_15473_1) or (E_crouaniorum_2c_M_contig18_4232_1) or (E_crouaniorum_2c_M_contig19_4642_1).

L-glutamine biosynthesis I
- ammonium + L-glutamate + ATP -> H+ + L-glutamine + ADP + phosphate in the cytosol. L-Glutamate:ammonia ligase (ADP-forming), encoded by (E_crouaniorum_2c_M_contig6_15473_1) or (E_crouaniorum_2c_M_contig18_4232_1) or (E_crouaniorum_2c_M_contig19_4642_1).

glutathione biosynthesis
- L-glutamate + L-cysteine + ATP -> γ-L-glutamyl-L-cysteine + ADP + phosphate + H+ in the cytosol. L-Glutamate:L-cysteine gamma-ligase (ADP-forming), encoded by (E_crouaniorum_2c_M_contig56_14996_1) or (E_crouaniorum_2c_M_contig7_16311_1) or (E_crouaniorum_2c_M_contig56_14996_1 and E_crouaniorum_2c_M_contig7_16311_1).
- glycine + γ-L-glutamyl-L-cysteine + ATP -> H+ + glutathione + ADP + phosphate in the cytosol. gamma-L-Glutamyl-L-cysteine:glycine ligase (ADP-forming), encoded by E_crouaniorum_2c_M_contig24_7165_1.

homoglutathione biosynthesis
- L-glutamate + L-cysteine + ATP -> γ-L-glutamyl-L-cysteine + ADP + phosphate + H+ in the cytosol. L-Glutamate:L-cysteine gamma-ligase (ADP-forming), encoded by (E_crouaniorum_2c_M_contig56_14996_1) or (E_crouaniorum_2c_M_contig7_16311_1) or (E_crouaniorum_2c_M_contig56_14996_1 and E_crouaniorum_2c_M_contig7_16311_1).

ergothioneine biosynthesis I (bacteria)
- L-glutamate + L-cysteine + ATP -> γ-L-glutamyl-L-cysteine + ADP + phosphate + H+ in the cytosol. L-Glutamate:L-cysteine gamma-ligase (ADP-forming), encoded by (E_crouaniorum_2c_M_contig56_14996_1) or (E_crouaniorum_2c_M_contig7_16311_1) or (E_crouaniorum_2c_M_contig56_14996_1 and E_crouaniorum_2c_M_contig7_16311_1).

L-glutamate biosynthesis III
- L-glutamate + H2O + NADP+ <-> ammonium + 2-oxoglutarate + NADPH + H+ in the cytosol. L-Glutamate:NADP+ oxidoreductase (deaminating), encoded by (E_crouaniorum_2c_M_contig1_799_1) or (E_crouaniorum_2c_M_contig21_6360_1) or (E_crouaniorum_2c_M_contig1_799_1 and E_crouaniorum_2c_M_contig21_6360_1) or (E_crouaniorum_2c_M_contig34_10361_1).

glycerol degradation I
- glycerol + ATP <-> sn-glycerol 3-phosphate + ADP + H+ in the cytosol. ATP:glycerol 3-phosphotransferase, encoded by E_crouaniorum_2c_M_contig19_4715_1.
- an electron-transfer quinone + sn-glycerol 3-phosphate -> an electron-transfer quinol + glycerone phosphate in the cytosol. DL-glycerol 3-phosphate oxidase (misleading), encoded by (E_crouaniorum_2c_M_contig4_11901_1) or (E_crouaniorum_2c_M_contig22_6636_1) or (E_crouaniorum_2c_M_contig36_10913_1) or (E_crouaniorum_2c_M_contig4_11891_1) or (E_crouaniorum_2c_M_contig22_6627_1).

glycerol degradation II
- dihydroxyacetone + ATP -> H+ + glycerone phosphate + ADP in the cytosol. ATP:glycerone phosphotransferase, encoded by E_crouaniorum_2c_M_contig24_7406_1.

cylindrospermopsin biosynthesis
- L-arginine + glycine -> L-ornithine + guanidinoacetate in the cytosol. L-Arginine:glycine amidinotransferase, encoded by E_crouaniorum_2c_M_contig1_444_1.

guadinomine B biosynthesis
- L-arginine + glycine -> L-ornithine + guanidinoacetate in the cytosol. L-Arginine:glycine amidinotransferase, encoded by E_crouaniorum_2c_M_contig1_444_1.

creatine biosynthesis
- L-arginine + glycine -> L-ornithine + guanidinoacetate in the cytosol. L-Arginine:glycine amidinotransferase, encoded by E_crouaniorum_2c_M_contig1_444_1.
- S-adenosyl-L-methionine + guanidinoacetate -> H+ + S-adenosyl-L-homocysteine + creatine in the cytosol. S-Adenosyl-L-methionine:guanidinoacetate N-methyltransferase, encoded by E_crouaniorum_2c_M_contig7_16540_1.

D-xylose degradation IV
- glycolate + NAD+ <-> H+ + NADH + glyoxylate in the cytosol. Glycolate:NAD+ oxidoreductase, encoded by (E_crouaniorum_2c_M_contig2_5149_1) or (E_crouaniorum_2c_M_contig4_12109_1).
- acetyl-CoA + H2O + glyoxylate -> (S)-malate + CoA + H+ in the cytosol. L-Malate glyoxylate-lyase (CoA-acetylating), encoded by E_crouaniorum_2c_M_contig1_389_1.

L-arabinose degradation IV
- glycolate + NAD+ <-> H+ + NADH + glyoxylate in the cytosol. Glycolate:NAD+ oxidoreductase, encoded by (E_crouaniorum_2c_M_contig2_5149_1) or (E_crouaniorum_2c_M_contig4_12109_1).
- acetyl-CoA + H2O + glyoxylate -> (S)-malate + CoA + H+ in the cytosol. L-Malate glyoxylate-lyase (CoA-acetylating), encoded by E_crouaniorum_2c_M_contig1_389_1.

glycolate and glyoxylate degradation II
- an oxidized electron carrier + glycolate -> a reduced two electron carrier + glyoxylate in the cytosol. glycolate dehydrogenase, encoded by E_crouaniorum_2c_M_contig6_15380_1.
- acetyl-CoA + H2O + glyoxylate -> (S)-malate + CoA + H+ in the cytosol. L-Malate glyoxylate-lyase (CoA-acetylating), encoded by E_crouaniorum_2c_M_contig1_389_1.

glycolate and glyoxylate degradation I
- an oxidized electron carrier + glycolate -> a reduced two electron carrier + glyoxylate in the cytosol. glycolate dehydrogenase, encoded by E_crouaniorum_2c_M_contig6_15380_1.

glycolate and glyoxylate degradation III
- an oxidized electron carrier + glycolate -> a reduced two electron carrier + glyoxylate in the cytosol. glycolate dehydrogenase, encoded by E_crouaniorum_2c_M_contig6_15380_1.

glycerophosphodiester degradation
- a glycerophosphodiester + H2O -> an alcohol + sn-glycerol 3-phosphate + H+ in the cytosol. GLYCPDIESTER-RXN, encoded by (E_crouaniorum_2c_M_contig108_1402_1 and E_crouaniorum_2c_M_contig29_8440_1) or (E_crouaniorum_2c_M_contig29_8470_1) or (E_crouaniorum_2c_M_contig9_17232_1) or (E_crouaniorum_2c_M_contig26_7948_1 and E_crouaniorum_2c_M_contig26_7945_1 and E_crouaniorum_2c_M_contig7_16210_1 and E_crouaniorum_2c_M_contig14_2609_1 and E_crouaniorum_2c_M_contig5_13890_1 and E_crouaniorum_2c_M_contig32_9883_1 and E_crouaniorum_2c_M_contig13_2536_1 and E_crouaniorum_2c_M_contig16_3300_1 and E_crouaniorum_2c_M_contig36_10838_1 and E_crouaniorum_2c_M_contig26_7944_1) or (E_crouaniorum_2c_M_contig5_14226_1).
- an electron-transfer quinone + sn-glycerol 3-phosphate -> an electron-transfer quinol + glycerone phosphate in the cytosol. DL-glycerol 3-phosphate oxidase (misleading), encoded by (E_crouaniorum_2c_M_contig4_11901_1) or (E_crouaniorum_2c_M_contig22_6636_1) or (E_crouaniorum_2c_M_contig36_10913_1) or (E_crouaniorum_2c_M_contig4_11891_1) or (E_crouaniorum_2c_M_contig22_6627_1).

glycine biosynthesis I
- L-serine + a tetrahydrofolate <-> glycine + a 5,10-methylenetetrahydrofolate + H2O in the cytosol. 5,10-Methylenetetrahydrofolate:glycine hydroxymethyltransferase, encoded by (E_crouaniorum_2c_M_contig16_3502_1) or (E_crouaniorum_2c_M_contig9_17420_1) or (E_crouaniorum_2c_M_contig25_7697_1) or (E_crouaniorum_2c_M_contig33_10167_1).

methylglyoxal degradation I
- (R)-S-lactoylglutathione <-> methylglyoxal + glutathione in the cytosol. (R)-S-Lactoylglutathione methylglyoxal-lyase (isomerizing), encoded by (E_crouaniorum_2c_M_contig2_5445_1) or (E_crouaniorum_2c_M_contig22_6471_1 and E_crouaniorum_2c_M_contig21_6357_1) or (E_crouaniorum_2c_M_contig21_6357_1) or (E_crouaniorum_2c_M_contig26_7746_1) or (E_crouaniorum_2c_M_contig22_6471_1) or (E_crouaniorum_2c_M_contig25_7517_1) or (E_crouaniorum_2c_M_contig9_17415_1) or (E_crouaniorum_2c_M_contig13_2523_1).
- (R)-S-lactoylglutathione + H2O -> H+ + glutathione + (R)-lactate in the cytosol. S-(2-Hydroxyacyl)glutathione hydrolase, encoded by (E_crouaniorum_2c_M_contig27_8051_1) or (E_crouaniorum_2c_M_contig50_14465_1) or (E_crouaniorum_2c_M_contig35_10569_1).

geranyl diphosphate biosynthesis
- prenyl diphosphate + 3-methylbut-3-en-1-yl diphosphate -> geranyl diphosphate + diphosphate in the cytosol. prenyltransferase, encoded by (E_crouaniorum_2c_M_contig5_13798_1) or (E_crouaniorum_2c_M_contig15_3161_1) or (E_crouaniorum_2c_M_contig31_9647_1) or (E_crouaniorum_2c_M_contig3_9129_1) or (E_crouaniorum_2c_M_contig23_6975_1) or (E_crouaniorum_2c_M_contig7_16452_1) or (E_crouaniorum_2c_M_contig19_4801_1 and E_crouaniorum_2c_M_contig19_4800_1) or (E_crouaniorum_2c_M_contig6_15606_1) or (E_crouaniorum_2c_M_contig4_11935_1) or (E_crouaniorum_2c_M_contig10_958_1) or (E_crouaniorum_2c_M_contig2_5365_1) or (E_crouaniorum_2c_M_contig28_8262_1) or (E_crouaniorum_2c_M_contig12_2149_1) or (E_crouaniorum_2c_M_contig1_282_1) or (E_crouaniorum_2c_M_contig7_16452_1 and E_crouaniorum_2c_M_contig47_13393_1) or (E_crouaniorum_2c_M_contig21_6334_1) or (E_crouaniorum_2c_M_contig45_12999_1) or (E_crouaniorum_2c_M_contig11_1819_1) or (E_crouaniorum_2c_M_contig25_7708_1) or (E_crouaniorum_2c_M_contig19_4801_1) or (E_crouaniorum_2c_M_contig47_13393_1) or (E_crouaniorum_2c_M_contig24_7173_1) or (E_crouaniorum_2c_M_contig24_7238_1) or (E_crouaniorum_2c_M_contig30_9474_1) or (E_crouaniorum_2c_M_contig19_4800_1) or (E_crouaniorum_2c_M_contig13_2381_1) or (E_crouaniorum_2c_M_contig1_833_1) or (E_crouaniorum_2c_M_contig31_9780_1) or (E_crouaniorum_2c_M_contig7_16250_1) or (E_crouaniorum_2c_M_contig60_15824_1) or (E_crouaniorum_2c_M_contig9_17652_1) or (E_crouaniorum_2c_M_contig36_10859_1).

viridicatumtoxin biosynthesis
- prenyl diphosphate + 3-methylbut-3-en-1-yl diphosphate -> geranyl diphosphate + diphosphate in the cytosol. prenyltransferase, encoded by (E_crouaniorum_2c_M_contig5_13798_1) or (E_crouaniorum_2c_M_contig15_3161_1) or (E_crouaniorum_2c_M_contig31_9647_1) or (E_crouaniorum_2c_M_contig3_9129_1) or (E_crouaniorum_2c_M_contig23_6975_1) or (E_crouaniorum_2c_M_contig7_16452_1) or (E_crouaniorum_2c_M_contig19_4801_1 and E_crouaniorum_2c_M_contig19_4800_1) or (E_crouaniorum_2c_M_contig6_15606_1) or (E_crouaniorum_2c_M_contig4_11935_1) or (E_crouaniorum_2c_M_contig10_958_1) or (E_crouaniorum_2c_M_contig2_5365_1) or (E_crouaniorum_2c_M_contig28_8262_1) or (E_crouaniorum_2c_M_contig12_2149_1) or (E_crouaniorum_2c_M_contig1_282_1) or (E_crouaniorum_2c_M_contig7_16452_1 and E_crouaniorum_2c_M_contig47_13393_1) or (E_crouaniorum_2c_M_contig21_6334_1) or (E_crouaniorum_2c_M_contig45_12999_1) or (E_crouaniorum_2c_M_contig11_1819_1) or (E_crouaniorum_2c_M_contig25_7708_1) or (E_crouaniorum_2c_M_contig19_4801_1) or (E_crouaniorum_2c_M_contig47_13393_1) or (E_crouaniorum_2c_M_contig24_7173_1) or (E_crouaniorum_2c_M_contig24_7238_1) or (E_crouaniorum_2c_M_contig30_9474_1) or (E_crouaniorum_2c_M_contig19_4800_1) or (E_crouaniorum_2c_M_contig13_2381_1) or (E_crouaniorum_2c_M_contig1_833_1) or (E_crouaniorum_2c_M_contig31_9780_1) or (E_crouaniorum_2c_M_contig7_16250_1) or (E_crouaniorum_2c_M_contig60_15824_1) or (E_crouaniorum_2c_M_contig9_17652_1) or (E_crouaniorum_2c_M_contig36_10859_1).

mono-trans, poly-cis decaprenyl phosphate biosynthesis
- 3-methylbut-3-en-1-yl diphosphate <-> prenyl diphosphate in the cytosol. Isopentenyl-diphosphate delta3-delta2-isomerase, encoded by (E_crouaniorum_2c_M_contig24_7340_1) or (E_crouaniorum_2c_M_contig5_13798_1) or (E_crouaniorum_2c_M_contig35_10625_1).
- prenyl diphosphate + 3-methylbut-3-en-1-yl diphosphate -> geranyl diphosphate + diphosphate in the cytosol. prenyltransferase, encoded by (E_crouaniorum_2c_M_contig5_13798_1) or (E_crouaniorum_2c_M_contig15_3161_1) or (E_crouaniorum_2c_M_contig31_9647_1) or (E_crouaniorum_2c_M_contig3_9129_1) or (E_crouaniorum_2c_M_contig23_6975_1) or (E_crouaniorum_2c_M_contig7_16452_1) or (E_crouaniorum_2c_M_contig19_4801_1 and E_crouaniorum_2c_M_contig19_4800_1) or (E_crouaniorum_2c_M_contig6_15606_1) or (E_crouaniorum_2c_M_contig4_11935_1) or (E_crouaniorum_2c_M_contig10_958_1) or (E_crouaniorum_2c_M_contig2_5365_1) or (E_crouaniorum_2c_M_contig28_8262_1) or (E_crouaniorum_2c_M_contig12_2149_1) or (E_crouaniorum_2c_M_contig1_282_1) or (E_crouaniorum_2c_M_contig7_16452_1 and E_crouaniorum_2c_M_contig47_13393_1) or (E_crouaniorum_2c_M_contig21_6334_1) or (E_crouaniorum_2c_M_contig45_12999_1) or (E_crouaniorum_2c_M_contig11_1819_1) or (E_crouaniorum_2c_M_contig25_7708_1) or (E_crouaniorum_2c_M_contig19_4801_1) or (E_crouaniorum_2c_M_contig47_13393_1) or (E_crouaniorum_2c_M_contig24_7173_1) or (E_crouaniorum_2c_M_contig24_7238_1) or (E_crouaniorum_2c_M_contig30_9474_1) or (E_crouaniorum_2c_M_contig19_4800_1) or (E_crouaniorum_2c_M_contig13_2381_1) or (E_crouaniorum_2c_M_contig1_833_1) or (E_crouaniorum_2c_M_contig31_9780_1) or (E_crouaniorum_2c_M_contig7_16250_1) or (E_crouaniorum_2c_M_contig60_15824_1) or (E_crouaniorum_2c_M_contig9_17652_1) or (E_crouaniorum_2c_M_contig36_10859_1).

linalool biosynthesis I
- prenyl diphosphate + 3-methylbut-3-en-1-yl diphosphate -> geranyl diphosphate + diphosphate in the cytosol. prenyltransferase, encoded by (E_crouaniorum_2c_M_contig5_13798_1) or (E_crouaniorum_2c_M_contig15_3161_1) or (E_crouaniorum_2c_M_contig31_9647_1) or (E_crouaniorum_2c_M_contig3_9129_1) or (E_crouaniorum_2c_M_contig23_6975_1) or (E_crouaniorum_2c_M_contig7_16452_1) or (E_crouaniorum_2c_M_contig19_4801_1 and E_crouaniorum_2c_M_contig19_4800_1) or (E_crouaniorum_2c_M_contig6_15606_1) or (E_crouaniorum_2c_M_contig4_11935_1) or (E_crouaniorum_2c_M_contig10_958_1) or (E_crouaniorum_2c_M_contig2_5365_1) or (E_crouaniorum_2c_M_contig28_8262_1) or (E_crouaniorum_2c_M_contig12_2149_1) or (E_crouaniorum_2c_M_contig1_282_1) or (E_crouaniorum_2c_M_contig7_16452_1 and E_crouaniorum_2c_M_contig47_13393_1) or (E_crouaniorum_2c_M_contig21_6334_1) or (E_crouaniorum_2c_M_contig45_12999_1) or (E_crouaniorum_2c_M_contig11_1819_1) or (E_crouaniorum_2c_M_contig25_7708_1) or (E_crouaniorum_2c_M_contig19_4801_1) or (E_crouaniorum_2c_M_contig47_13393_1) or (E_crouaniorum_2c_M_contig24_7173_1) or (E_crouaniorum_2c_M_contig24_7238_1) or (E_crouaniorum_2c_M_contig30_9474_1) or (E_crouaniorum_2c_M_contig19_4800_1) or (E_crouaniorum_2c_M_contig13_2381_1) or (E_crouaniorum_2c_M_contig1_833_1) or (E_crouaniorum_2c_M_contig31_9780_1) or (E_crouaniorum_2c_M_contig7_16250_1) or (E_crouaniorum_2c_M_contig60_15824_1) or (E_crouaniorum_2c_M_contig9_17652_1) or (E_crouaniorum_2c_M_contig36_10859_1).

ipsdienol biosynthesis
- prenyl diphosphate + 3-methylbut-3-en-1-yl diphosphate -> geranyl diphosphate + diphosphate in the cytosol. prenyltransferase, encoded by (E_crouaniorum_2c_M_contig5_13798_1) or (E_crouaniorum_2c_M_contig15_3161_1) or (E_crouaniorum_2c_M_contig31_9647_1) or (E_crouaniorum_2c_M_contig3_9129_1) or (E_crouaniorum_2c_M_contig23_6975_1) or (E_crouaniorum_2c_M_contig7_16452_1) or (E_crouaniorum_2c_M_contig19_4801_1 and E_crouaniorum_2c_M_contig19_4800_1) or (E_crouaniorum_2c_M_contig6_15606_1) or (E_crouaniorum_2c_M_contig4_11935_1) or (E_crouaniorum_2c_M_contig10_958_1) or (E_crouaniorum_2c_M_contig2_5365_1) or (E_crouaniorum_2c_M_contig28_8262_1) or (E_crouaniorum_2c_M_contig12_2149_1) or (E_crouaniorum_2c_M_contig1_282_1) or (E_crouaniorum_2c_M_contig7_16452_1 and E_crouaniorum_2c_M_contig47_13393_1) or (E_crouaniorum_2c_M_contig21_6334_1) or (E_crouaniorum_2c_M_contig45_12999_1) or (E_crouaniorum_2c_M_contig11_1819_1) or (E_crouaniorum_2c_M_contig25_7708_1) or (E_crouaniorum_2c_M_contig19_4801_1) or (E_crouaniorum_2c_M_contig47_13393_1) or (E_crouaniorum_2c_M_contig24_7173_1) or (E_crouaniorum_2c_M_contig24_7238_1) or (E_crouaniorum_2c_M_contig30_9474_1) or (E_crouaniorum_2c_M_contig19_4800_1) or (E_crouaniorum_2c_M_contig13_2381_1) or (E_crouaniorum_2c_M_contig1_833_1) or (E_crouaniorum_2c_M_contig31_9780_1) or (E_crouaniorum_2c_M_contig7_16250_1) or (E_crouaniorum_2c_M_contig60_15824_1) or (E_crouaniorum_2c_M_contig9_17652_1) or (E_crouaniorum_2c_M_contig36_10859_1).

(3S)-linalool biosynthesis
- prenyl diphosphate + 3-methylbut-3-en-1-yl diphosphate -> geranyl diphosphate + diphosphate in the cytosol. prenyltransferase, encoded by (E_crouaniorum_2c_M_contig5_13798_1) or (E_crouaniorum_2c_M_contig15_3161_1) or (E_crouaniorum_2c_M_contig31_9647_1) or (E_crouaniorum_2c_M_contig3_9129_1) or (E_crouaniorum_2c_M_contig23_6975_1) or (E_crouaniorum_2c_M_contig7_16452_1) or (E_crouaniorum_2c_M_contig19_4801_1 and E_crouaniorum_2c_M_contig19_4800_1) or (E_crouaniorum_2c_M_contig6_15606_1) or (E_crouaniorum_2c_M_contig4_11935_1) or (E_crouaniorum_2c_M_contig10_958_1) or (E_crouaniorum_2c_M_contig2_5365_1) or (E_crouaniorum_2c_M_contig28_8262_1) or (E_crouaniorum_2c_M_contig12_2149_1) or (E_crouaniorum_2c_M_contig1_282_1) or (E_crouaniorum_2c_M_contig7_16452_1 and E_crouaniorum_2c_M_contig47_13393_1) or (E_crouaniorum_2c_M_contig21_6334_1) or (E_crouaniorum_2c_M_contig45_12999_1) or (E_crouaniorum_2c_M_contig11_1819_1) or (E_crouaniorum_2c_M_contig25_7708_1) or (E_crouaniorum_2c_M_contig19_4801_1) or (E_crouaniorum_2c_M_contig47_13393_1) or (E_crouaniorum_2c_M_contig24_7173_1) or (E_crouaniorum_2c_M_contig24_7238_1) or (E_crouaniorum_2c_M_contig30_9474_1) or (E_crouaniorum_2c_M_contig19_4800_1) or (E_crouaniorum_2c_M_contig13_2381_1) or (E_crouaniorum_2c_M_contig1_833_1) or (E_crouaniorum_2c_M_contig31_9780_1) or (E_crouaniorum_2c_M_contig7_16250_1) or (E_crouaniorum_2c_M_contig60_15824_1) or (E_crouaniorum_2c_M_contig9_17652_1) or (E_crouaniorum_2c_M_contig36_10859_1).

(3R)-linalool biosynthesis
- prenyl diphosphate + 3-methylbut-3-en-1-yl diphosphate -> geranyl diphosphate + diphosphate in the cytosol. prenyltransferase, encoded by (E_crouaniorum_2c_M_contig5_13798_1) or (E_crouaniorum_2c_M_contig15_3161_1) or (E_crouaniorum_2c_M_contig31_9647_1) or (E_crouaniorum_2c_M_contig3_9129_1) or (E_crouaniorum_2c_M_contig23_6975_1) or (E_crouaniorum_2c_M_contig7_16452_1) or (E_crouaniorum_2c_M_contig19_4801_1 and E_crouaniorum_2c_M_contig19_4800_1) or (E_crouaniorum_2c_M_contig6_15606_1) or (E_crouaniorum_2c_M_contig4_11935_1) or (E_crouaniorum_2c_M_contig10_958_1) or (E_crouaniorum_2c_M_contig2_5365_1) or (E_crouaniorum_2c_M_contig28_8262_1) or (E_crouaniorum_2c_M_contig12_2149_1) or (E_crouaniorum_2c_M_contig1_282_1) or (E_crouaniorum_2c_M_contig7_16452_1 and E_crouaniorum_2c_M_contig47_13393_1) or (E_crouaniorum_2c_M_contig21_6334_1) or (E_crouaniorum_2c_M_contig45_12999_1) or (E_crouaniorum_2c_M_contig11_1819_1) or (E_crouaniorum_2c_M_contig25_7708_1) or (E_crouaniorum_2c_M_contig19_4801_1) or (E_crouaniorum_2c_M_contig47_13393_1) or (E_crouaniorum_2c_M_contig24_7173_1) or (E_crouaniorum_2c_M_contig24_7238_1) or (E_crouaniorum_2c_M_contig30_9474_1) or (E_crouaniorum_2c_M_contig19_4800_1) or (E_crouaniorum_2c_M_contig13_2381_1) or (E_crouaniorum_2c_M_contig1_833_1) or (E_crouaniorum_2c_M_contig31_9780_1) or (E_crouaniorum_2c_M_contig7_16250_1) or (E_crouaniorum_2c_M_contig60_15824_1) or (E_crouaniorum_2c_M_contig9_17652_1) or (E_crouaniorum_2c_M_contig36_10859_1).

preQ0 biosynthesis
- GTP + H2O -> H+ + formate + 7,8-dihydroneopterin 3'-triphosphate in the cytosol. GTP 7,8-8,9-dihydrolase, encoded by E_crouaniorum_2c_M_contig2_5718_1.

tetrahydromonapterin biosynthesis
- GTP + H2O -> H+ + formate + 7,8-dihydroneopterin 3'-triphosphate in the cytosol. GTP 7,8-8,9-dihydrolase, encoded by E_crouaniorum_2c_M_contig2_5718_1.

L-arginine degradation X (arginine monooxygenase pathway)
- 4-guanidinobutyramide + H2O -> 4-guanidinobutanoate + ammonium in the cytosol. 4-Guanidinobutanamide amidohydrolase, encoded by (E_crouaniorum_2c_M_contig35_10541_1) or (E_crouaniorum_2c_M_contig9_17478_1) or (E_crouaniorum_2c_M_contig1_748_1).

guanine and guanosine salvage II
- guanosine + H2O -> D-ribofuranose + guanine in the cytosol. guanosine hydrolase, encoded by (E_crouaniorum_2c_M_contig9_17231_1) or (E_crouaniorum_2c_M_contig1_416_1) or (E_crouaniorum_2c_M_contig16_3366_1).
- guanine + 5-phospho-α-D-ribose 1-diphosphate -> GMP + diphosphate in the cytosol. GMP:pyrophosphate phosphoribosyltransferase, encoded by E_crouaniorum_2c_M_contig18_4319_1.

guanine and guanosine salvage
- guanine + 5-phospho-α-D-ribose 1-diphosphate -> GMP + diphosphate in the cytosol. GMP:pyrophosphate phosphoribosyltransferase, encoded by E_crouaniorum_2c_M_contig18_4319_1.

6-hydroxymethyl-dihydropterin diphosphate biosynthesis II (Methanocaldococcus)
- D-erythro-7,8-dihydroneopterin -> glycolaldehyde + 6-(hydroxymethyl)-7,8-dihydropterin in the cytosol. 2-Amino-4-hydroxy-6-(D-erythro-1,2,3-trihydroxypropyl)-7,8-, encoded by E_crouaniorum_2c_M_contig1_28_1.
- 6-(hydroxymethyl)-7,8-dihydropterin + ATP -> H+ + (7,8-dihydropterin-6-yl)methyl diphosphate + AMP in the cytosol. ATP:2-amino-4-hydroxy-6-hydroxymethyl-7,8-dihydropteridine, encoded by E_crouaniorum_2c_M_contig1_28_1.

tetrahydromethanopterin biosynthesis
- D-erythro-7,8-dihydroneopterin -> glycolaldehyde + 6-(hydroxymethyl)-7,8-dihydropterin in the cytosol. 2-Amino-4-hydroxy-6-(D-erythro-1,2,3-trihydroxypropyl)-7,8-, encoded by E_crouaniorum_2c_M_contig1_28_1.
- 6-[1-hydroxyethyl]-7-methyl-7,8-dihydropterin + ATP -> AMP + [1-(2-amino-7-methyl-4-oxo-7,8-dihydro-3H-pteridin-6-yl)]ethyl diphosphate + H+ in the cytosol. RXN-15733, encoded by E_crouaniorum_2c_M_contig1_28_1.

6-hydroxymethyl-dihydropterin diphosphate biosynthesis V (Pyrococcus)
- 6-(hydroxymethyl)-7,8-dihydropterin + ATP -> H+ + (7,8-dihydropterin-6-yl)methyl diphosphate + AMP in the cytosol. ATP:2-amino-4-hydroxy-6-hydroxymethyl-7,8-dihydropteridine, encoded by E_crouaniorum_2c_M_contig1_28_1.

tetrahydrofolate biosynthesis II
- (7,8-dihydropterin-6-yl)methyl diphosphate + 4-aminobenzoate -> 7,8-dihydropteroate + diphosphate in the cytosol. 2-Amino-4-hydroxy-6-hydroxymethyl-7,8-dihydropteridine-, encoded by E_crouaniorum_2c_M_contig1_28_1.
- L-glutamate + tetrahydropteroate + ATP -> 5,6,7,8-tetrahydrofolate + phosphate + ADP + H+ in the cytosol. RXN2DNV-43, encoded by (E_crouaniorum_2c_M_contig9_17481_1) or (E_crouaniorum_2c_M_contig14_2825_1).

heme a biosynthesis
- protoheme + (2E,6E)-farnesyl diphosphate + H2O -> ferroheme o + diphosphate in the cytosol. heme o biosynthesis, encoded by E_crouaniorum_2c_M_contig3_9129_1.

acyl carrier protein activation
- all apo-acyl carrier proteins + CoA -> adenosine 3',5'-bisphosphate + all holo-acyl carrier proteins + H+ in the cytosol. holo-[acyl-carrier-protein] synthase, encoded by (E_crouaniorum_2c_M_contig21_6191_1) or (E_crouaniorum_2c_M_contig42_12730_1).

acyl carrier protein metabolism
- all apo-acyl carrier proteins + CoA -> adenosine 3',5'-bisphosphate + all holo-acyl carrier proteins + H+ in the cytosol. holo-[acyl-carrier-protein] synthase, encoded by (E_crouaniorum_2c_M_contig21_6191_1) or (E_crouaniorum_2c_M_contig42_12730_1).

cytochrome c biogenesis (system III type)
- protoheme + an apo-[c-type cytochrome] with reduced L-cysteine residues -> a c-type cytochrome in the cytosol. cytochrome c heme-lyase, encoded by (E_crouaniorum_2c_M_contig7_16192_1) or (E_crouaniorum_2c_M_contig4_11934_1).

cytochrome c biogenesis (system II type)
- protoheme + an apo-[c-type cytochrome] with reduced L-cysteine residues -> a c-type cytochrome in the cytosol. cytochrome c heme-lyase, encoded by (E_crouaniorum_2c_M_contig7_16192_1) or (E_crouaniorum_2c_M_contig4_11934_1).

coenzyme B biosynthesis
- cis-homoaconitate + H2O -> (1R,2S)-homoisocitrate in the cytosol. Homoisocitrate hydro-lyase, encoded by (E_crouaniorum_2c_M_contig8_16825_1) or (E_crouaniorum_2c_M_contig6_15275_1).

L-methionine biosynthesis III
- 5-methyltetrahydropteroyl tri-L-glutamate + L-homocysteine -> tetrahydropteroyl tri-L-glutamate + L-methionine in the cytosol. 5-methyltetrahydropteroyltri-L-glutamate:L-homocysteine S-methyltransferase, encoded by E_crouaniorum_2c_M_contig28_8368_1.
- a 5-methyltetrahydrofolate + L-homocysteine -> L-methionine + a tetrahydrofolate in the cytosol. 5-Methyltetrahydrofolate:L-homocysteine S-methyltransferase, encoded by predicted_S_latissima_F_contig1286_2158_1_vs_E-crouaniorum-2c_M_contig34;predicted_E_fasciculatus_M_contig39_11991_1_vs_E-crouaniorum-2c_M_contig34;predicted_E_siliculosus_1a_M_contig75_15628_1_vs_E-crouaniorum-2c_M_contig34;predicted_C_linearis_contig28_7014_1_vs_E-crouaniorum-2c_M_contig34;predicted_UNPIN0104CG0290_vs_E-crouaniorum-2c_M_contig34;predicted_A_nodosum_M_contig209_6_6_vs_E-crouaniorum-2c_M_contig34;predicted_D_herbacea_M_contig66_13816_1_vs_E-crouaniorum-2c_M_contig34;predicted_Ec_06_000970_1_vs_E-crouaniorum-2c_M_contig34;predicted_P_lacustris_contig911_15575_1_vs_E-crouaniorum-2c_M_contig34;predicted_SJ03226_vs_E-crouaniorum-2c_M_contig34;predicted_P_littoralis_Contig146_82_2_vs_E-crouaniorum-2c_M_contig34;predicted_S_promiscuus_M_contig3_9488_1_vs_E-crouaniorum-2c_M_contig34;predicted_S_latissima_F_contig498_12485_1_vs_E-crouaniorum-2c_M_contig34;predicted_P_fluviatile_contig18_3170_1_vs_E-crouaniorum-2c_M_contig34.

L-threonine biosynthesis
- L-homoserine + ATP -> O-phospho-L-homoserine + ADP + H+ in the cytosol. ATP:L-homoserine O-phosphotransferase, encoded by (E_crouaniorum_2c_M_contig1_547_1) or (E_crouaniorum_2c_M_contig5_14348_1).
- O-phospho-L-homoserine + H2O -> phosphate + L-threonine in the cytosol. O-Phospho-L-homoserine phospho-lyase (adding water), encoded by E_crouaniorum_2c_M_contig8_16856_1.

dhurrin degradation
- (S)-4-hydroxymandelonitrile -> 4-hydroxybenzaldehyde + hydrogen cyanide in the cytosol. 4-Hydroxymandelonitrile hydroxybenzaldehyde-lyase, encoded by E_crouaniorum_2c_M_contig27_8056_1.

mevalonate degradation
- (S)-3-hydroxy-3-methylglutaryl-CoA -> acetyl-CoA + acetoacetate in the cytosol. (S)-3-Hydroxy-3-methylglutaryl-CoA acetoacetate-lyase, encoded by (E_crouaniorum_2c_M_contig28_8322_1) or (E_crouaniorum_2c_M_contig35_10590_1).

ferrichrome A biosynthesis
- acetoacetyl-CoA + H2O + acetyl-CoA <-> H+ + CoA + (S)-3-hydroxy-3-methylglutaryl-CoA in the cytosol. (S)-3-Hydroxy-3-methylglutaryl-CoA acetoacetyl-CoA-lyase, encoded by (E_crouaniorum_2c_M_contig30_9569_1) or (E_crouaniorum_2c_M_contig19_4714_1) or (E_crouaniorum_2c_M_contig21_6274_1) or (E_crouaniorum_2c_M_contig10_939_1) or (E_crouaniorum_2c_M_contig19_4714_1 and E_crouaniorum_2c_M_contig30_9569_1).
- (S)-3-hydroxy-3-methylglutaryl-CoA <-> H2O + 3-methylglutaconyl-CoA in the cytosol. (S)-3-Hydroxy-3-methylglutaryl-CoA hydro-lyase, encoded by (E_crouaniorum_2c_M_contig37_11136_1) or (E_crouaniorum_2c_M_contig7_16174_1) or (E_crouaniorum_2c_M_contig22_6555_1).

L-serine biosynthesis II
- D-glycerate + NAD(P)+ <-> hydroxypyruvate + NAD(P)H + H+ in the cytosol. hydroxypyruvate reductase, encoded by (E_crouaniorum_2c_M_contig2_5105_1) or (E_crouaniorum_2c_M_contig5_13790_1) or (E_crouaniorum_2c_M_contig10_1306_1).

2,3-dihydroxybenzoate biosynthesis
- chorismate <-> isochorismate in the cytosol. Chorismate hydroxymutase, encoded by (E_crouaniorum_2c_M_contig36_10841_1) or (E_crouaniorum_2c_M_contig5_13885_1) or (E_crouaniorum_2c_M_contig2_5174_1).

salicylate biosynthesis I
- chorismate <-> isochorismate in the cytosol. Chorismate hydroxymutase, encoded by (E_crouaniorum_2c_M_contig36_10841_1) or (E_crouaniorum_2c_M_contig5_13885_1) or (E_crouaniorum_2c_M_contig2_5174_1).

salicylate biosynthesis II
- chorismate <-> isochorismate in the cytosol. Chorismate hydroxymutase, encoded by (E_crouaniorum_2c_M_contig36_10841_1) or (E_crouaniorum_2c_M_contig5_13885_1) or (E_crouaniorum_2c_M_contig2_5174_1).

3,6-anhydro-alpha-L-galactopyranose degradation
- 2-dehydro-3-deoxy-D-gluconate 6-phosphate -> D-glyceraldehyde 3-phosphate + pyruvate in the cytosol. 2-dehydro-3-deoxy-D-gluconate-6-phosphate, encoded by E_crouaniorum_2c_M_contig2_5419_1.

4-deoxy-L-threo-hex-4-enopyranuronate degradation
- 2-dehydro-3-deoxy-D-gluconate 6-phosphate -> D-glyceraldehyde 3-phosphate + pyruvate in the cytosol. 2-dehydro-3-deoxy-D-gluconate-6-phosphate, encoded by E_crouaniorum_2c_M_contig2_5419_1.

Entner-Doudoroff shunt
- 2-dehydro-3-deoxy-D-gluconate 6-phosphate -> D-glyceraldehyde 3-phosphate + pyruvate in the cytosol. 2-dehydro-3-deoxy-D-gluconate-6-phosphate, encoded by E_crouaniorum_2c_M_contig2_5419_1.

D-glucosaminate degradation
- 2-dehydro-3-deoxy-D-gluconate 6-phosphate -> D-glyceraldehyde 3-phosphate + pyruvate in the cytosol. 2-dehydro-3-deoxy-D-gluconate-6-phosphate, encoded by E_crouaniorum_2c_M_contig2_5419_1.

D-galacturonate degradation I
- 2-dehydro-3-deoxy-D-gluconate 6-phosphate -> D-glyceraldehyde 3-phosphate + pyruvate in the cytosol. 2-dehydro-3-deoxy-D-gluconate-6-phosphate, encoded by E_crouaniorum_2c_M_contig2_5419_1.

D-fructuronate degradation
- 2-dehydro-3-deoxy-D-gluconate 6-phosphate -> D-glyceraldehyde 3-phosphate + pyruvate in the cytosol. 2-dehydro-3-deoxy-D-gluconate-6-phosphate, encoded by E_crouaniorum_2c_M_contig2_5419_1.

3-hydroxy-4-methyl-anthranilate biosynthesis I
- L-kynurenine + dioxygen + NADPH + H+ -> 3-hydroxy-L-kynurenine + H2O + NADP+ in the cytosol. Kynurenine 3-monooxygenase, encoded by (E_crouaniorum_2c_M_contig10_1203_1) or (E_crouaniorum_2c_M_contig31_9636_1) or (E_crouaniorum_2c_M_contig33_10186_1 and E_crouaniorum_2c_M_contig78_16723_1) or (E_crouaniorum_2c_M_contig23_6872_1) or (E_crouaniorum_2c_M_contig31_9789_1) or (E_crouaniorum_2c_M_contig2_5060_1) or (E_crouaniorum_2c_M_contig7_16482_1) or (E_crouaniorum_2c_M_contig33_10186_1) or (E_crouaniorum_2c_M_contig78_16723_1).
- L-tryptophan + dioxygen -> N-Formyl-L-kynurenine in the cytosol. D-tryptophan:oxygen 2,3-oxidoreductase (decyclizing), encoded by E_crouaniorum_2c_M_contig12_2056_1.

L-tryptophan degradation to 2-amino-3-carboxymuconate semialdehyde
- L-kynurenine + dioxygen + NADPH + H+ -> 3-hydroxy-L-kynurenine + H2O + NADP+ in the cytosol. Kynurenine 3-monooxygenase, encoded by (E_crouaniorum_2c_M_contig10_1203_1) or (E_crouaniorum_2c_M_contig31_9636_1) or (E_crouaniorum_2c_M_contig33_10186_1 and E_crouaniorum_2c_M_contig78_16723_1) or (E_crouaniorum_2c_M_contig23_6872_1) or (E_crouaniorum_2c_M_contig31_9789_1) or (E_crouaniorum_2c_M_contig2_5060_1) or (E_crouaniorum_2c_M_contig7_16482_1) or (E_crouaniorum_2c_M_contig33_10186_1) or (E_crouaniorum_2c_M_contig78_16723_1).
- L-tryptophan + dioxygen -> N-Formyl-L-kynurenine in the cytosol. D-tryptophan:oxygen 2,3-oxidoreductase (decyclizing), encoded by E_crouaniorum_2c_M_contig12_2056_1.

3-hydroxy-4-methyl-anthranilate biosynthesis II
- L-kynurenine + dioxygen + NADPH + H+ -> 3-hydroxy-L-kynurenine + H2O + NADP+ in the cytosol. Kynurenine 3-monooxygenase, encoded by (E_crouaniorum_2c_M_contig10_1203_1) or (E_crouaniorum_2c_M_contig31_9636_1) or (E_crouaniorum_2c_M_contig33_10186_1 and E_crouaniorum_2c_M_contig78_16723_1) or (E_crouaniorum_2c_M_contig23_6872_1) or (E_crouaniorum_2c_M_contig31_9789_1) or (E_crouaniorum_2c_M_contig2_5060_1) or (E_crouaniorum_2c_M_contig7_16482_1) or (E_crouaniorum_2c_M_contig33_10186_1) or (E_crouaniorum_2c_M_contig78_16723_1).
- L-tryptophan + dioxygen -> N-Formyl-L-kynurenine in the cytosol. D-tryptophan:oxygen 2,3-oxidoreductase (decyclizing), encoded by E_crouaniorum_2c_M_contig12_2056_1.

CMP-legionaminate biosynthesis I
- β-D-fructofuranose 6-phosphate + L-glutamine <-> D-glucosamine 6-phosphate + L-glutamate in the cytosol. D-fructose-6-phosphate amidotransferase, encoded by (E_crouaniorum_2c_M_contig3_9013_1) or (E_crouaniorum_2c_M_contig2_5238_1) or (E_crouaniorum_2c_M_contig35_10676_1) or (E_crouaniorum_2c_M_contig44_12902_1) or (E_crouaniorum_2c_M_contig44_12902_1 and E_crouaniorum_2c_M_contig35_10676_1).

methylglyoxal degradation V
- (S)-lactate + 2 an oxidized c-type cytochrome -> pyruvate + 2 a reduced c-type cytochrome + 2 H+ in the cytosol. (S)-lactate:ferricytochrome-c 2-oxidoreductase, encoded by (E_crouaniorum_2c_M_contig2_5692_1) or (E_crouaniorum_2c_M_contig18_4092_1).

L-arabinose degradation II
- xylitol + NADP+ <-> L-xylulose + NADPH + H+ in the cytosol. Xylitol:NADP+ 4-oxidoreductase (L-xylulose-forming), encoded by (E_crouaniorum_2c_M_contig9_17295_1 and E_crouaniorum_2c_M_contig9_17296_1) or (E_crouaniorum_2c_M_contig17_3768_1) or (E_crouaniorum_2c_M_contig9_17295_1) or (E_crouaniorum_2c_M_contig9_17296_1) or (E_crouaniorum_2c_M_contig9_17295_1 and E_crouaniorum_2c_M_contig9_17296_1 and E_crouaniorum_2c_M_contig17_3768_1) or (E_crouaniorum_2c_M_contig22_6700_1 and E_crouaniorum_2c_M_contig22_6701_1).

lanosterol biosynthesis
- (3S)-2,3-epoxy-2,3-dihydrosqualene -> lanosterol in the cytosol. (S)-2,3-Epoxysqualene mutase (cyclizing, lanosterol-forming), encoded by E_crouaniorum_2c_M_contig16_3465_1.

divinyl ether biosynthesis II
- dioxygen + linoleate -> (13S)-HPODE in the cytosol. Linoleate:oxygen 13-oxidoreductase, encoded by (E_crouaniorum_2c_M_contig9_17469_1) or (E_crouaniorum_2c_M_contig19_4710_1) or (E_crouaniorum_2c_M_contig9_17369_1).

traumatin and (Z)-3-hexen-1-yl acetate biosynthesis
- dioxygen + linoleate -> (13S)-HPODE in the cytosol. Linoleate:oxygen 13-oxidoreductase, encoded by (E_crouaniorum_2c_M_contig9_17469_1) or (E_crouaniorum_2c_M_contig19_4710_1) or (E_crouaniorum_2c_M_contig9_17369_1).
- dioxygen + α-linolenate -> 13(S)-HPOTE in the cytosol. rxn07659, encoded by (E_crouaniorum_2c_M_contig9_17469_1) or (E_crouaniorum_2c_M_contig19_4710_1) or (E_crouaniorum_2c_M_contig9_17369_1).

fatty acid biosynthesis (plant mitochondria)
- malonyl-CoA + a soluble [acyl-carrier protein] -> CoA + a malonyl-[acp] in the cytosol. malonyl-ACP:[acyl-carrier-protein] transferase, encoded by E_crouaniorum_2c_M_contig36_10922_1.

mupirocin biosynthesis
- malonyl-CoA + a soluble [acyl-carrier protein] -> CoA + a malonyl-[acp] in the cytosol. malonyl-ACP:[acyl-carrier-protein] transferase, encoded by E_crouaniorum_2c_M_contig36_10922_1.

tetracenomycin C biosynthesis
- H+ + malonyl-CoA -> CO2 + acetyl-CoA in the cytosol. Malonyl-CoA carboxy-lyase, encoded by (E_crouaniorum_2c_M_contig15_3179_1) or (E_crouaniorum_2c_M_contig19_4710_1).

crotonyl-CoA/ethylmalonyl-CoA/hydroxybutyryl-CoA cycle (engineered)
- acetyl-CoA + H2O + glyoxylate -> (S)-malate + CoA + H+ in the cytosol. L-Malate glyoxylate-lyase (CoA-acetylating), encoded by E_crouaniorum_2c_M_contig1_389_1.
- (R)-methylmalonyl-CoA <-> succinyl-CoA in the cytosol. (R)-2-Methyl-3-oxopropanoyl-CoA CoA-carbonylmutase, encoded by (E_crouaniorum_2c_M_contig15_3256_1) or (E_crouaniorum_2c_M_contig9_17680_1) or (E_crouaniorum_2c_M_contig21_6113_1) or (E_crouaniorum_2c_M_contig53_14723_1) or (E_crouaniorum_2c_M_contig24_7348_1) or (E_crouaniorum_2c_M_contig32_9943_1) or (E_crouaniorum_2c_M_contig18_4405_1) or (E_crouaniorum_2c_M_contig25_7476_1).